Arginine biosynthesis - Drosophila willistoni
KEGG pathway dwi00220
Organism: Drosophila willistoni (Eukaryotes > Animals > Insects > Diptera)
Projected from a reference pathway through KEGG orthologs, so not all of it need apply to this organism.
Class: Metabolism > Amino acid metabolism

Reactions:
Ammonia => L-Glutamine. ATP + L-Glutamate + Ammonia <=> ADP + Orthophosphate + L-Glutamine (R00253, EC 6.3.1.2). Catalysed by glutamine synthetase: 6643996, Gs1 (6644251), 6644330, Gs2 (6644657).
L-Glutamine => Carbamoyl phosphate. 2 ATP + L-Glutamine + HCO3- + H2O <=> 2 ADP + Orthophosphate + L-Glutamate + Carbamoyl phosphate (R00575, EC 6.3.5.5). Catalysed by carbamoyl-phosphate synthase / aspartate carbamoyltransferase / dihydroorotase: rudimentary (6641338).
N-Acetylornithine => L-Ornithine. N-Acetylornithine + H2O <=> Acetate + L-Ornithine (R00669, EC 3.5.1.14). Catalysed by aminoacylase: 6649841, 6649842, 6650512, 6650513, 6650514, 6650624.
L-Arginine => L-Ornithine + Urea. L-Arginine + H2O <=> L-Ornithine + Urea (R00551, EC 3.5.3.1). Catalysed by arginase: arg (6644840).
L-Glutamate <=> Ammonia. L-Glutamate + NAD+ + H2O <=> 2-Oxoglutarate + Ammonia + NADH + H+ (R00243, EC 1.4.1.3). Catalysed by glutamate dehydrogenase (NAD(P)+): bb8 (6647561), Gdh (6647645).
L-Glutamate <=> Ammonia. L-Glutamate + NADP+ + H2O <=> 2-Oxoglutarate + Ammonia + NADPH + H+ (R00248, EC 1.4.1.3). Catalysed by glutamate dehydrogenase (NAD(P)+): bb8, Gdh.
L-Arginine <=> L-Citrulline. 2 L-Arginine + 4 Oxygen + 3 NADPH + 3 H+ <=> 2 Nitric oxide + 2 L-Citrulline + 3 NADP+ + 4 H2O (R00557, EC 1.14.13.39). Catalysed by nitric-oxide synthase, brain: Nos (6641760).
L-Glutamine => Ammonia. L-Glutamine + H2O <=> L-Glutamate + Ammonia (R00256, EC 3.5.1.2, 6.3.5.5). Catalysed by glutaminase: GLS (6640287); carbamoyl-phosphate synthase / aspartate carbamoyltransferase / dihydroorotase: rudimentary.
2-Oxoglutarate => L-Glutamate. L-Alanine + 2-Oxoglutarate <=> Pyruvate + L-Glutamate (R00258, EC 2.6.1.2). Catalysed by alanine transaminase: 6652997.
2-Oxoglutarate => L-Glutamate. L-Aspartate + 2-Oxoglutarate <=> Oxaloacetate + L-Glutamate (R00355, EC 2.6.1.1). Catalysed by aspartate aminotransferase, cytoplasmic: Got1 (6640495); aspartate aminotransferase, mitochondrial: Got2 (6643775).
